MapMan bin: Cytoskeleton organisation > microtubular network > microtubule Tubulin heterodimer formation > gamma-Tubulin Ring Complex (gamma-TuRC) > component GCP4
Species: Oryza sativa Japonica Group
Database: MapMan bin assignment (MapMan store resource 541)
Identifier: 20.1.2.1.4
Parent bin: Cytoskeleton organisation > microtubular network > microtubule Tubulin heterodimer formation > gamma-Tubulin Ring Complex (gamma-TuRC)

Genes assigned to this bin (1):
- LOC4337843 (gamma-tubulin complex component 4)
